Thiamine diphosphate biosynthesis in Thalassococcus halodurans

Class: Cofactor biosynthesis. Proteins placed by automatic annotation (unreviewed entries).

Sub-pathway: thiamine phosphate from 4-amino-2-methyl-5-diphosphomethylpyrimidine and 4-methyl-5-(2-phosphoethyl)-thiazole
Step 1 of 1: thiamine phosphate synthase (EC 2.5.1.3). Genes: SAMN04488045_3532 (A0A1H6BHD5)
  2-[(2R,5Z)-2-carboxy-4-methylthiazol-5(2H)-ylidene]ethyl phosphate + 4-amino-2-methyl-5-(diphosphooxymethyl)pyrimidine + 2 H(+) = thiamine phosphate + CO2 + diphosphate [RHEA:47844]
  2-(2-carboxy-4-methylthiazol-5-yl)ethyl phosphate + 4-amino-2-methyl-5-(diphosphooxymethyl)pyrimidine + 2 H(+) = thiamine phosphate + CO2 + diphosphate [RHEA:47848]
  4-methyl-5-(2-phosphooxyethyl)-thiazole + 4-amino-2-methyl-5-(diphosphooxymethyl)pyrimidine + H(+) = thiamine phosphate + diphosphate [RHEA:22328]

Not placed at a step:
Member: thiazole synthase (EC 2.8.1.10). Genes: thiG (SAMN04488045_3531, A0A1H6BG66)
  [ThiS sulfur-carrier protein]-C-terminal-Gly-aminoethanethioate + 2-iminoacetate + 1-deoxy-D-xylulose 5-phosphate = [ThiS sulfur-carrier protein]-C-terminal Gly-Gly + 2-[(2R,5Z)-2-carboxy-4-methylthiazol-5(2H)-ylidene]ethyl phosphate + 2 H2O + H(+) [RHEA:26297]
Member: aminopyrimidine aminohydrolase (EC 3.5.99.2). Genes: SAMN04488045_3535 (A0A1H6BGE1)
  4-amino-5-aminomethyl-2-methylpyrimidine + H2O = 4-amino-5-hydroxymethyl-2-methylpyrimidine + NH4(+) [RHEA:31799]
  thiamine + H2O = 5-(2-hydroxyethyl)-4-methylthiazole + 4-amino-5-hydroxymethyl-2-methylpyrimidine + H(+) [RHEA:17509]
Other members. Genes: SAMN04488045_3528 (A0A1H6BFY9)
